A KEGG organism pathway
Organism: Cryptococcus deneoformans JEC21 (Eukaryotes > Fungi > Basidiomycetes > Tremellomycetes)
Genes are placed on KEGG's reference pathway by orthology. The organism may not use every step.

Reaction sequence 1:
1) L-Ornithine <=> L-Glutamate 5-semialdehyde. L-Ornithine + 2-Oxoglutarate <=> L-Glutamate 5-semialdehyde + L-Glutamate (R00667, EC 2.6.1.13). Catalysed by ornithine--oxo-acid transaminase: CNL04880.
2) L-Glutamate 5-semialdehyde <=> (S)-1-Pyrroline-5-carboxylate. L-Glutamate 5-semialdehyde <=> (S)-1-Pyrroline-5-carboxylate + H2O (R03314). Non-enzymatic.
3) (S)-1-Pyrroline-5-carboxylate <=> L-Proline. L-Proline + NAD+ <=> (S)-1-Pyrroline-5-carboxylate + NADH + H+ (R01248, EC 1.5.1.2). Catalysed by pyrroline-5-carboxylate reductase: CNF00740. Alternatively: L-Proline + NADP+ <=> (S)-1-Pyrroline-5-carboxylate + NADPH + H+ (R01251, EC 1.5.1.2). Catalysed by pyrroline-5-carboxylate reductase: CNF00740.
4) L-Proline => (S)-1-Pyrroline-5-carboxylate. L-Proline + Quinone <=> (S)-1-Pyrroline-5-carboxylate + Hydroquinone (R01253, EC 1.5.5.2). Catalysed by proline dehydrogenase: CNE04860, CNE04870.

Reaction sequence 2:
1) L-Glutamate => L-Glutamyl 5-phosphate. ATP + L-Glutamate <=> ADP + L-Glutamyl 5-phosphate (R00239, EC 2.7.2.11). Catalysed by glutamate 5-kinase: CNH00530.
2) L-Glutamyl 5-phosphate => L-Glutamate 5-semialdehyde. L-Glutamate 5-semialdehyde + Orthophosphate + NADP+ <=> L-Glutamyl 5-phosphate + NADPH + H+ (R03313, EC 1.2.1.41). Catalysed by glutamate-5-semialdehyde dehydrogenase: CNL06240.
3) L-Glutamate 5-semialdehyde <=> (S)-1-Pyrroline-5-carboxylate. L-Glutamate 5-semialdehyde <=> (S)-1-Pyrroline-5-carboxylate + H2O (R03314). Non-enzymatic.
4) (S)-1-Pyrroline-5-carboxylate <=> L-Proline. Reaction R01251 (CNF00740), as in step 3 of reaction sequence 1.

Reaction sequence 3:
1) L-Arginine => L-Ornithine. L-Arginine + H2O <=> L-Ornithine + Urea (R00551, EC 3.5.3.1). Catalysed by arginase: CNG00550.
2) L-Ornithine => Putrescine. L-Ornithine <=> Putrescine + CO2 (R00670, EC 4.1.1.17). Catalysed by ornithine decarboxylase: CNC04890.

Reaction sequence 4 (genes listed for only part of it):
1) Putrescine => N-Acetylputrescine. Reaction R01156. No gene is listed for this step.
2) N-Acetylputrescine => N4-Acetylaminobutanal. N-Acetylputrescine + H2O + Oxygen <=> N4-Acetylaminobutanal + Ammonia + Hydrogen peroxide (R04025, EC 1.4.3.4). Catalysed by monoamine oxidase: CNL05890.
3) N4-Acetylaminobutanal => 4-Acetamidobutanoate. N4-Acetylaminobutanal + NAD+ + H2O <=> 4-Acetamidobutanoate + NADH + H+ (R05050, EC 1.2.1.3). Catalysed by aldehyde dehydrogenase (NAD+): CNM00220, CNM00290, CND02060, CNL05070, CNF03900; aldehyde dehydrogenase family 7 member A1: CNA07130.
4) 4-Acetamidobutanoate => 4-Aminobutanoate. Reaction R01987. No gene is listed for this step.

Further reactions:
  S-Adenosyl-L-methionine => S-Adenosylmethioninamine. S-Adenosyl-L-methionine + H+ <=> S-Adenosylmethioninamine + CO2 (R00178, EC 4.1.1.50). Catalysed by S-adenosylmethionine decarboxylase: CNA00140.
  S-Adenosylmethioninamine + Putrescine => Spermidine. S-Adenosylmethioninamine + Putrescine <=> 5'-Methylthioadenosine + Spermidine (R01920, EC 2.5.1.16). Catalysed by spermidine synthase / saccharopine dehydrogenase (NADP+, L-glutamate-forming): CNG01150.
  L-Glutamate 5-semialdehyde => L-Glutamate. L-Glutamate 5-semialdehyde + NADP+ + H2O <=> L-Glutamate + NADPH + H+ (R13148, EC 1.2.1.88). Catalysed by 1-pyrroline-5-carboxylate dehydrogenase: CNH02450.
  4-Guanidinobutanamide => 4-Guanidinobutanoate. 4-Guanidinobutanamide + H2O <=> 4-Guanidinobutanoate + Ammonia (R03180, EC 3.5.1.4). Catalysed by amidase: CNE01840, CNN02060.
  4-Aminobutyraldehyde => 4-Aminobutanoate. 4-Aminobutyraldehyde + NADP+ + H2O <=> 4-Aminobutanoate + NADPH + H+ (R01986, EC 1.2.1.3). Catalysed by aldehyde dehydrogenase (NAD+): CNM00220, CNM00290, CND02060, CNL05070, CNF03900; aldehyde dehydrogenase family 7 member A1: CNA07130.
  4-Aminobutyraldehyde => 4-Aminobutanoate. 4-Aminobutyraldehyde + NAD+ + H2O <=> 4-Aminobutanoate + NADH + H+ (R02549, EC 1.2.1.3). Catalysed by aldehyde dehydrogenase (NAD+): CNM00220, CNM00290, CND02060, CNL05070, CNF03900; aldehyde dehydrogenase family 7 member A1: CNA07130.
  Creatinine => N-Methylhydantoin. Creatinine + H2O <=> N-Methylhydantoin + Ammonia (R02922, EC 3.5.4.21). Catalysed by cytosine/creatinine deaminase: CNA05950.
  L-Glutamate 5-semialdehyde => L-Glutamate. L-Glutamate 5-semialdehyde + NAD+ + H2O <=> L-Glutamate + NADH + H+ (R00245, EC 1.2.1.88). Catalysed by 1-pyrroline-5-carboxylate dehydrogenase: CNH02450.
  (S)-1-Pyrroline-5-carboxylate => L-Glutamate. (S)-1-Pyrroline-5-carboxylate + NAD+ + 2 H2O <=> L-Glutamate + NADH + H+ (R00707, EC 1.2.1.88). Catalysed by 1-pyrroline-5-carboxylate dehydrogenase: CNH02450.
  L-1-Pyrroline-3-hydroxy-5-carboxylate => Hydroxyproline. Hydroxyproline + NAD+ <=> L-1-Pyrroline-3-hydroxy-5-carboxylate + NADH + H+ (R03291, EC 1.5.1.2). Catalysed by pyrroline-5-carboxylate reductase: CNF00740.
  L-1-Pyrroline-3-hydroxy-5-carboxylate => Hydroxyproline. Hydroxyproline + NADP+ <=> L-1-Pyrroline-3-hydroxy-5-carboxylate + NADPH + H+ (R03293, EC 1.5.1.2). Catalysed by pyrroline-5-carboxylate reductase: CNF00740.
  L-4-Hydroxyglutamate semialdehyde => L-erythro-4-Hydroxyglutamate. L-erythro-4-Hydroxyglutamate + NADH + H+ <=> L-4-Hydroxyglutamate semialdehyde + NAD+ + H2O (R05051, EC 1.2.1.88). Catalysed by 1-pyrroline-5-carboxylate dehydrogenase: CNH02450.
  L-erythro-4-Hydroxyglutamate => (4R)-4-Hydroxy-2-oxoglutarate. L-erythro-4-Hydroxyglutamate + 2-Oxoglutarate <=> (4R)-4-Hydroxy-2-oxoglutarate + L-Glutamate (R05052, EC 2.6.1.1). Catalysed by aspartate aminotransferase, mitochondrial: CNM00950, CNM00360.
  (4R)-4-Hydroxy-2-oxoglutarate => Glyoxylate + Pyruvate. (4R)-4-Hydroxy-2-oxoglutarate <=> Pyruvate + Glyoxylate (R00471, EC 4.1.3.16). Catalysed by 4-hydroxy-2-oxoglutarate aldolase: CNC03990.
  L-1-Pyrroline-3-hydroxy-5-carboxylate => L-erythro-4-Hydroxyglutamate. L-1-Pyrroline-3-hydroxy-5-carboxylate + NAD+ + 2 H2O <=> L-erythro-4-Hydroxyglutamate + NADH + H+ (R04444, EC 1.2.1.88). Catalysed by 1-pyrroline-5-carboxylate dehydrogenase: CNH02450.
  L-1-Pyrroline-3-hydroxy-5-carboxylate => L-erythro-4-Hydroxyglutamate. L-1-Pyrroline-3-hydroxy-5-carboxylate + NADP+ + 2 H2O <=> L-erythro-4-Hydroxyglutamate + NADPH + H+ (R04445, EC 1.2.1.88). Catalysed by 1-pyrroline-5-carboxylate dehydrogenase: CNH02450.
  D-Proline => 1-Pyrroline-2-carboxylate. D-Proline + Oxygen <=> 1-Pyrroline-2-carboxylate + Hydrogen peroxide (R02894, EC 1.4.3.3). Catalysed by D-amino-acid oxidase: CNF01770, CNG00410, CNE00330.

Other genes on the map:
  CND03500: arginase, putative [K25365; EC 3.5.3.7, 3.5.3.10]

This pathway is Arginine and proline metabolism - Cryptococcus deneoformans JEC21.
KEGG pathway cne00330
Class: Metabolism > Amino acid metabolism

Modules complete in this genome:
  Polyamine biosynthesis, arginine => ornithine => putrescine (M00134)
  Proline biosynthesis, glutamate => proline (M00015)
  Proline degradation, proline => glutamate (M00970)
  Proline metabolism (M00972)
